A KEGG organism pathway
Organism: Chromobacterium sp. ATCC 53434 (Prokaryotes > Bacteria > Betaproteobacteria > Chromobacterium)
Projected from a reference pathway through KEGG orthologs, so not all of it need apply to this organism.

[Reactions]
* Methylphosphonate => alpha-D-Ribose 1-methylphosphonate 5-triphosphate. ATP + Methylphosphonate <=> alpha-D-Ribose 1-methylphosphonate 5-triphosphate + Adenine (R10185, EC 2.7.8.37). Catalysed by alpha-D-ribose 1-methylphosphonate 5-triphosphate synthase subunit PhnL: phnL (CXB49_13140); alpha-D-ribose 1-methylphosphonate 5-triphosphate synthase subunit PhnI: CXB49_13125; alpha-D-ribose 1-methylphosphonate 5-triphosphate synthase subunit PhnH: phnH (CXB49_13120); alpha-D-ribose 1-methylphosphonate 5-triphosphate synthase subunit PhnG: phnG (CXB49_13115).
* alpha-D-Ribose 1-methylphosphonate 5-triphosphate => alpha-D-Ribose 1-methylphosphonate 5-phosphate. alpha-D-Ribose 1-methylphosphonate 5-triphosphate + H2O <=> alpha-D-Ribose 1-methylphosphonate 5-phosphate + Diphosphate (R10186, EC 3.6.1.63). Catalysed by alpha-D-ribose 1-methylphosphonate 5-triphosphate diphosphatase: CXB49_13145.
* alpha-D-Ribose 1-methylphosphonate 5-phosphate => Methane + alpha-D-Ribose 1,2-cyclic phosphate 5-phosphate. alpha-D-Ribose 1-methylphosphonate 5-phosphate + S-Adenosyl-L-methionine + Reduced acceptor <=> alpha-D-Ribose 1,2-cyclic phosphate 5-phosphate + Methane + L-Methionine + 5'-Deoxyadenosine + Acceptor (R10204, EC 4.7.1.1). Catalysed by alpha-D-ribose 1-methylphosphonate 5-phosphate C-P lyase: CXB49_13130.
* alpha-D-Ribose 1,2-cyclic phosphate 5-phosphate => D-Ribose 1,5-bisphosphate. alpha-D-Ribose 1,2-cyclic phosphate 5-phosphate + H2O <=> D-Ribose 1,5-bisphosphate (R10205, EC 3.1.4.55). Catalysed by phosphoribosyl 1,2-cyclic phosphate phosphodiesterase: CXB49_02820.
* (2-Amino-1-hydroxyethyl)phosphonate => Glycine. (2-Amino-1-hydroxyethyl)phosphonate + Oxygen <=> Glycine + Orthophosphate (R10722, EC 1.13.11.78). Catalysed by 2-amino-1-hydroxyethylphosphonate dioxygenase (glycine-forming): CXB49_13150.

Name of this pathway: Phosphonate and phosphinate metabolism - Chromobacterium sp. ATCC 53434
KEGG pathway chro00440
Class: Metabolism > Metabolism of other amino acids
